Organism: Dyadobacter sediminis. Proteins placed by automatic annotation (unreviewed entries).

Member: lipid IVA 3-deoxy-D-manno-octulosonic acid transferase (EC 2.4.99.12). Genes: FEM55_07645 (A0A5R9KD95)
  lipid IVA (E. coli) + CMP-3-deoxy-beta-D-manno-octulosonate = alpha-Kdo-(2->6)-lipid IVA (E. coli) + CMP + H(+) [RHEA:28066]

Pathway: LPS core biosynthesis (bacterial outer membrane biogenesis) in Dyadobacter sediminis.
